LPS core biosynthesis in gamma proteobacterium HTCC2207

Class: Bacterial outer membrane biogenesis. Proteins placed by automatic annotation (unreviewed entries).

Member: lipid IVA 3-deoxy-D-manno-octulosonic acid transferase (EC 2.4.99.12). Genes: GB2207_09376 (Q1YUP8)
  lipid IVA (E. coli) + CMP-3-deoxy-beta-D-manno-octulosonate = alpha-Kdo-(2->6)-lipid IVA (E. coli) + CMP + H(+) [RHEA:28066]
